AGORA2 Mageeibacillus indolicus UPII9 5: Propanoate metabolism
Organism: Mageeibacillus indolicus UPII9 5
4 reactions and 8 genes.
Reactions are grouped by the subsystem they have in other AGORA2 strains.

1. Acetoacetyl Coenzyme A:Acetate Coa-Transferase (AACOAT), EC 6.2.1.16
   Acetoacetate + ATP + CoA → Acetoacetyl-CoA + AMP + Diphosphate  (cytoplasm)
   Genes: HMPREF0868_RS07130 or HMPREF0868_RS06285 or HMPREF0868_RS06810 or HMPREF0868_RS02855 or HMPREF0868_RS05405

2. 2-Oxobutanoate formate lyase (OBTFL), EC 2.3.1.54
   2-Oxobutanoate + CoA → Formate + Propanoyl-CoA  (cytoplasm)
   Genes: HMPREF0868_RS03945

3. Phosphate acetyltransferase (PTA2), EC 2.3.1.8
   phosphate + Propanoyl-CoA → CoA + Propanoyl phosphate  (cytoplasm)
   Genes: HMPREF0868_RS01940

4. Propionate kinase (PPAKr), EC 2.7.2.1
   ADP + Propanoyl phosphate ⇌ ATP + Propionate  (cytoplasm)
   Genes: HMPREF0868_RS01945